Organism: Abyssibacter profundi. Proteins placed by automatic annotation (unreviewed entries).

Sub-pathway: dUMP from dCTP (dUTP route)
Step 1 of 2: dCTP deaminase (EC 3.5.4.13). Genes: dcd (DEH80_00165, A0A363UQ48)
  dCTP + H2O + H(+) = dUTP + NH4(+) [RHEA:22680]
Step 2 of 2: dUTP diphosphatase (EC 3.6.1.23). Genes: dut (DEH80_03545, A0A363UNQ3)
  dUTP + H2O = dUMP + diphosphate + H(+) [RHEA:10248]

Pathway: dUMP biosynthesis (pyrimidine metabolism) in Abyssibacter profundi.
